One subsystem of KBase model GCF_000812185.1, a genome-scale metabolic model of Candidatus Nitrosopelagicus brevis: 6 reactions and 6 genes.
The model file names no subsystems; reactions are grouped by the subsystem or pathway that their identifiers have in BiGG, VMH, KEGG or MetaCyc, so a group may be only a fragment of its pathway.

reaction | equation | compartment | EC | gene rule | PMID
(S)-malate:NAD+ oxidoreductase | NAD + L-Malate ⇌ NADH + Oxaloacetate + H+ | cytosol | 1.1.1.299, 1.1.1.37 | T478_RS01320 | -
acetyl-CoA:oxaloacetate C-acetyltransferase (thioester-hydrolysing) | H2O + Acetyl-CoA + Oxaloacetate → CoA + H+ + Citrate | cytosol | 2.3.3.1, 2.3.3.16, 2.3.3.3 | T478_RS04465 | -
citrate hydro-lyase (cis-aconitate-forming) | Citrate ⇌ H2O + cis-Aconitate | cytosol | 4.2.1.3, 4.2.1.4 | T478_RS01565 | -
isocitrate hydro-lyase (cis-aconitate-forming) | Isocitrate ⇌ H2O + cis-Aconitate | cytosol | 4.2.1.3 | T478_RS01565 | -
Succinate:CoA ligase (ADP-forming) | ATP + CoA + Succinate ⇌ ADP + Phosphate + Succinyl-CoA | cytosol | 6.2.1.5 | T478_RS04565 and sucD [T478_RS04570] | -
Isocitrate:NAD+ oxidoreductase (decarboxylating) | NAD + Isocitrate → NADH + CO2 + 2-Oxoglutarate | cytosol | 1.1.1.286, 1.1.1.41 | T478_RS05260 | -

Genes: T478_RS01320, T478_RS04565, sucD, T478_RS05260, T478_RS01565, T478_RS04465

Subsystem: Citrate cycle (TCA cycle)